Gut microbiome atlas model msp_0526: Pyrimidine metabolism
Organism: unclassified Clostridiales 4 (metagenomic species pangenome msp_0526)
32 reactions.
The model file names no subsystems; reactions are grouped by the subsystem or pathway that their identifiers have in BiGG, VMH, KEGG or MetaCyc, so a group may be only a fragment of its pathway.

1. Cytidine-5'-monophosphate phosphohydrolase, EC 3.1.3.5, 3.1.3.5
   H2O + CMP → Phosphate + H+ + Cytidine  (cytosol)

2. ATP:cytidine 5'-phosphotransferase, EC 2.7.1.48
   ATP + Cytidine → ADP + CMP  (cytosol)

3. UTP:cytidine 5'-phosphotransferase, EC 2.7.1.48
   UTP + Cytidine → UDP + CMP  (cytosol)

4. GTP:cytidine 5'-phosphotransferase, EC 2.7.1.48
   GTP + Cytidine → GDP + CMP  (cytosol)

5. ITP:cytidine 5'-phosphotransferase, EC 2.7.1.48
   ITP + Cytidine → CMP + IDP  (cytosol)

6. dGTP:cytidine 5'-phosphotransferase, EC 2.7.1.48
   dGTP + Cytidine → CMP + dGDP  (cytosol)

7. dUTP:cytidine 5'-phosphotransferase, EC 2.7.1.48
   dUTP + Cytidine → CMP + dUDP  (cytosol)

8. ATP:dTMP phosphotransferase, EC 2.7.4.4, 2.7.4.9
   ATP + dUMP ⇌ ADP + dUDP  (cytosol)

9. ATP:CMP phosphotransferase, EC 2.7.4.14
   ATP + CMP ⇌ ADP + CDP  (cytosol)

10. Carbon-dioxide:L-glutamine amido-ligase (ADP-forming,, EC 6.3.5.5
   H2O + 2 ATP + L-Glutamine + H2CO3 → 2 ADP + Phosphate + L-Glutamate + H+ + Carbamoylphosphate  (cytosol)

11. Carbamoyl-phosphate:L-aspartate carbamoyltransferase, EC 2.1.3.2
   L-Aspartate + Carbamoylphosphate → Phosphate + 2 H+ + N-Carbamoyl-L-aspartate  (cytosol)

12. Orotidine-5'-phosphate carboxy-lyase, EC 4.1.1.23
   H+ + Orotidylic acid ⇌ CO2 + UMP  (cytosol)

13. ATP:nucleoside-phosphate phosphotransferase, EC 2.7.4.4, 2.7.4.14, 2.7.4.22, 2.7.4.-
   ATP + UMP ⇌ ADP + UDP  (cytosol)

14. Uridine 5'-monophosphate phosphohydrolase, EC 3.1.3.5, 3.1.3.5
   H2O + UMP → Phosphate + H+ + Uridine  (cytosol)

15. ATP:uridine 5'-phosphotransferase, EC 2.7.1.48
   ATP + Uridine → ADP + UMP  (cytosol)

16. UTP:uridine 5'-phosphotransferase, EC 2.7.1.48
   UTP + Uridine → UDP + UMP  (cytosol)

17. GTP:uridine 5'-phosphotransferase, EC 2.7.1.48
   GTP + Uridine → GDP + UMP  (cytosol)

18. ITP:uridine 5'-phosphotransferase, EC 2.7.1.48
   ITP + Uridine → IDP + UMP  (cytosol)

19. dGTP:uridine 5'-phosphotransferase, EC 2.7.1.48
   dGTP + Uridine → UMP + dGDP  (cytosol)

20. dUTP:uridine 5'-phosphotransferase, EC 2.7.1.48
   Uridine + dUTP → UMP + dUDP  (cytosol)

21. (S)-Dihydroorotate:(acceptor) oxidoreductase, EC 1.3.1.14, 1.3.99.11, 1.3.3.2
   NADH + H+ + Orotate → NAD + S-Dihydroorotate  (cytosol)

22. ATP:dTMP phosphotransferase, EC 2.7.4.12, 2.7.4.9
   ATP + dTMP ⇌ ADP + dTDP  (cytosol)

23. ATP:pseudouridine 5'-phosphotransferase, EC 2.7.1.83
   ATP + Pseudouridine → ADP + Pseudouridine 5'-phosphate  (cytosol)

24. TRDR, EC 1.6.4.5, 1.8.1.9
   NADP + trdrd → NADPH + H+ + trdox  (cytosol)

25. CTP aminohydrolase, EC 3.5.4.13
   H2O + CTP + H+ → NH3 + UTP  (cytosol)

26. UTP:ammonia ligase(ADP-forming), EC 6.3.4.2
   ATP + NH3 + UTP ⇌ ADP + Phosphate + CTP + 2 H+  (cytosol)

27. UTP:ammonia ligase(ADP-forming), EC 6.3.4.2
   H2O + ATP + L-Glutamine + UTP → ADP + Phosphate + L-Glutamate + CTP + 2 H+  (cytosol)

28. Ribonucleotide reductase: UTP, EC 1.17.4.2
   UTP + trdrd → H2O + dUTP + trdox  (cytosol)

29. UMP:pyrophosphate phosphoribosyltransferase, EC 2.4.2.9
   Uracil + PRPP → PPi + UMP  (cytosol)

30. ATP:deoxyuridine 5'-phosphotransferase, EC 2.7.1.21
   ATP + Deoxyuridine → ADP + dUMP  (cytosol)

31. 5'-nucleotidase (dUMP), EC 3.1.3.5, 3.1.3.5
   H2O + dUMP → Phosphate + H+ + Deoxyuridine  (cytosol)

32. deoxyuridine:orthophosphate 2-deoxy-D-ribosyltransferase, EC 2.4.2.1, 2.4.2.4, 2.4.2.23, 2.4.2.2
   Phosphate + H+ + Deoxyuridine ⇌ Uracil + deoxyribose-1-phosphate  (cytosol)